D-ribose degradation in Paenibacillus apii

Class: Carbohydrate metabolism. Proteins placed by automatic annotation (unreviewed entries).

Sub-pathway: D-ribose 5-phosphate from beta-D-ribopyranose
Step 2 of 2: ribokinase (EC 2.7.1.15). Genes: rbsK (G5B47_21350, A0A6M1PTB9)
  D-ribose + ATP = D-ribose 5-phosphate + ADP + H(+) [RHEA:13697]
